Clusters of the STRING functional association network
Organism: Chlamydomonas reinhardtii

Mixed, incl. Tetratricopeptide repeat 2, and Ciliary membrane: BBS1, CHLRE_16g666500v5, CHLRE_06g257250v5, CHLRE_04g219700v5, CHLRE_01g043750v5, BBS5, BBS4, BBS3B
Mixed, incl. Ribosomal protein L24, and Ribosomal protein L30p/L7e: CHLRE_10g428350v5, CHLRE_07g330450v5, MRPL30, CHLRE_03g196150v5, A8J070_CHLRE
Mixed, incl. Thiamine metabolic process, and YjbQ-like superfamily: MTA2, ANK17, CHLRE_12g547150v5, CHLRE_10g436600v5, CHLRE_09g396850v5, CHLRE_09g407600v5, CHLRE_08g365600v5, PKY1, EZY2, EZY1, THI1, CHLRE_03g200543v5, CHLRE_01g040050v5, CHLRE_01g043100v5, THI10, CGL70, PDK1, A8IR06_CHLRE, THICb|THICa, PHR1, mtA4, A1
Thiamine metabolic process, and YjbQ-like superfamily: CHLRE_12g547150v5, CHLRE_10g436600v5, CHLRE_09g396850v5, CHLRE_09g407600v5, CHLRE_08g365600v5, THI1, CHLRE_03g200543v5, CHLRE_01g040050v5, CHLRE_01g043100v5, A8IR06_CHLRE, THICb|THICa, PHR1
Thiamine metabolic process, and Biotin synthase activity: CHLRE_10g436600v5, CHLRE_08g365600v5, THI1, CHLRE_01g040050v5, THICb|THICa, PHR1
Mixed, incl. PDK/BCKDK protein kinase, and ECM proteoglycans: MTA2, ANK17, PKY1, EZY2, EZY1, THI10, CGL70, PDK1, mtA4, A1
Mixed, incl. PDK/BCKDK protein kinase, and ECM proteoglycans: MTA2, PKY1, CGL70, PDK1, mtA4
Mixed, incl. Protein export, and tRNA 3-trailer cleavage, endonucleolytic: CHLRE_17g697934v5, CHLRE_17g697650v5, CHLRE_17g717200v5, CHLRE_17g723250v5, CHLRE_17g738550v5, CHLRE_16g694703v5, CHLRE_16g680678v5, CHLRE_14g621475v5, CHLRE_13g572900v5, TRZ3, CHLRE_12g495900v5, SPC25, OXA1, CHLRE_11g468050v5, CHLRE_10g423300v5, CHLRE_10g429601v5, CHLRE_09g394700v5, CHLRE_09g406800v5, CHLRE_08g362750v5, CHLRE_08g371650v5, CHLRE_07g342920v5, ALB3.1, FBB15, CHLRE_06g306650v5, CHLRE_05g234651v5, CHLRE_04g217200v5, CHLRE_04g217952v5, CHLRE_03g145887v5, EXN1, CHLRE_03g169650v5, CHLRE_03g185950v5, CHLRE_03g201000v5, CHLRE_02g073300v5, CHLRE_02g073400v5, CHLRE_02g085650v5, CHLRE_01g020887v5, CHLRE_01g026150v5, CHLRE_01g039900v5, CHLRE_01g046150v5, SPC22, IMP2, THF1, TRZ1, A8IEU2_CHLRE, TATA, A8IQZ8_CHLRE, A8IRU3_CHLRE, A8IT21_CHLRE, CGL76, UCP1, IMP1, FTSZ2, COX18, VIPP1
Mixed, incl. Signal peptide processing, and TatD related DNase: CHLRE_17g697934v5, CHLRE_17g717200v5, CHLRE_17g723250v5, CHLRE_17g738550v5, CHLRE_16g694703v5, CHLRE_13g572900v5, CHLRE_12g495900v5, SPC25, OXA1, CHLRE_11g468050v5, CHLRE_10g423300v5, CHLRE_10g429601v5, CHLRE_09g406800v5, CHLRE_08g371650v5, ALB3.1, CHLRE_06g306650v5, CHLRE_04g217200v5, CHLRE_04g217952v5, CHLRE_03g145887v5, CHLRE_03g169650v5, CHLRE_03g185950v5, CHLRE_02g073300v5, CHLRE_02g073400v5, CHLRE_02g085650v5, CHLRE_01g020887v5, CHLRE_01g026150v5, CHLRE_01g046150v5, SPC22, IMP2, THF1, A8IEU2_CHLRE, TATA, A8IQZ8_CHLRE, CGL76, IMP1, COX18, VIPP1
Mixed, incl. Signal peptide processing, and Peptidase M3A/M3B: CHLRE_17g697934v5, CHLRE_17g723250v5, CHLRE_17g738550v5, CHLRE_16g694703v5, CHLRE_13g572900v5, CHLRE_12g495900v5, SPC25, CHLRE_10g423300v5, CHLRE_09g406800v5, CHLRE_06g306650v5, CHLRE_04g217200v5, CHLRE_04g217952v5, CHLRE_03g169650v5, CHLRE_03g185950v5, CHLRE_02g073300v5, CHLRE_02g073400v5, CHLRE_01g020887v5, CHLRE_01g026150v5, CHLRE_01g046150v5, SPC22, IMP2, A8IQZ8_CHLRE, CGL76, IMP1
Mixed, incl. Signal peptide processing, and Peptidase M3A/M3B: CHLRE_17g697934v5, CHLRE_17g738550v5, CHLRE_16g694703v5, CHLRE_12g495900v5, SPC25, CHLRE_09g406800v5, CHLRE_06g306650v5, CHLRE_04g217200v5, CHLRE_03g169650v5, CHLRE_02g073300v5, CHLRE_02g073400v5, CHLRE_01g026150v5, CHLRE_01g046150v5, SPC22, IMP2, IMP1
Mixed, incl. Aminopeptidase P, N-terminal, and Peptidase M3A/M3B catalytic domain: CHLRE_17g697934v5, CHLRE_16g694703v5, CHLRE_06g306650v5, CHLRE_02g073400v5, CHLRE_01g046150v5
Peptidase S26A, signal peptidase I, and Poly(ADP-ribose) polymerase catalytic domain: CHLRE_17g738550v5, CHLRE_04g217200v5, CHLRE_03g169650v5, IMP2, IMP1
Mixed, incl. Protein transport by the Tat complex, and 60Kd inner membrane protein: OXA1, CHLRE_10g429601v5, CHLRE_08g371650v5, ALB3.1, CHLRE_03g145887v5, THF1, A8IEU2_CHLRE, TATA, COX18, VIPP1
Protein transport by the Tat complex, and PspA/IM30: CHLRE_08g371650v5, CHLRE_03g145887v5, THF1, TATA, VIPP1
Mixed, incl. tRNA 3-trailer cleavage, endonucleolytic, and DNA catabolic process, endonucleolytic: CHLRE_17g697650v5, CHLRE_16g680678v5, CHLRE_14g621475v5, TRZ3, CHLRE_09g394700v5, CHLRE_08g362750v5, CHLRE_07g342920v5, FBB15, CHLRE_05g234651v5, EXN1, CHLRE_03g201000v5, CHLRE_01g039900v5, TRZ1, A8IRU3_CHLRE, A8IT21_CHLRE, UCP1, FTSZ2
DNA catabolic process, endonucleolytic, and Zinc phosphodiesterase ELAC protein 2-like: CHLRE_16g680678v5, CHLRE_14g621475v5, CHLRE_09g394700v5, CHLRE_08g362750v5, CHLRE_03g201000v5, CHLRE_01g039900v5
tRNA 3-trailer cleavage, endonucleolytic, and Aminopeptidase P, N-terminal: CHLRE_17g697650v5, TRZ3, CHLRE_07g342920v5, EXN1, TRZ1
Mixed, incl. Mediator complex, and Cytochrome P450, conserved site: CHLRE_22g753847v5, CHLRE_17g736000v5, CHLRE_16g648200v5, CHLRE_16g659200v5, CHLRE_16g675400v5, CHLRE_14g617050v5, CHLRE_14g616976v5, CHLRE_14g617002v5, CHLRE_14g626400v5, CHLRE_14g627917v5, CHLRE_14g628752v5, CHLRE_13g563350v5, CHLRE_13g564700v5, CHLRE_13g568250v5, CHLRE_12g520850v5, CHLRE_12g535300v5, CHLRE_12g536650v5, MED10, CHLRE_12g543850v5, MED6, CHLRE_11g467786v5, CYP739A1, CHLRE_10g439250v5, CHLRE_09g397031v5, CHLRE_09g396994v5, CHLRE_09g398956v5, CHLRE_08g373356v5, CHLRE_07g317400v5, CHLRE_07g349450v5, CHLRE_07g350450v5, CYP743B3, CHLRE_07g354400v5, CHLRE_06g272350v5, CHLRE_06g272400v5, CHLRE_05g230900v5, CHLRE_05g241751v5, CHLRE_05g236850v5, CHLRE_05g240000v5, CHLRE_04g213904v5, CHLRE_03g145487v5, CHLRE_03g154651v5, CHLRE_03g158600v5, CHLRE_03g161250v5, CYCC1, CHLRE_03g190550v5, CHLRE_03g198500v5, CHLRE_03g211745v5, CHLRE_02g080300v5, CHLRE_02g080800v5, CHLRE_01g004600v5, CHLRE_01g041950v5, CHLRE_01g054250v5, CHLRE_01g062537v5, CHLRE_01g062902v5, A8INW1_CHLRE, A8J3C5_CHLRE
Mixed, incl. Mediator complex, and Cytochrome P450, conserved site: CHLRE_22g753847v5, CHLRE_16g648200v5, CHLRE_16g659200v5, CHLRE_16g675400v5, CHLRE_14g617050v5, CHLRE_14g616976v5, CHLRE_14g617002v5, CHLRE_14g626400v5, CHLRE_14g627917v5, CHLRE_14g628752v5, CHLRE_13g563350v5, CHLRE_13g564700v5, CHLRE_13g568250v5, CHLRE_12g520850v5, CHLRE_12g535300v5, CHLRE_12g536650v5, MED10, CHLRE_12g543850v5, MED6, CHLRE_11g467786v5, CYP739A1, CHLRE_10g439250v5, CHLRE_09g397031v5, CHLRE_09g396994v5, CHLRE_08g373356v5, CHLRE_07g317400v5, CHLRE_07g349450v5, CYP743B3, CHLRE_07g354400v5, CHLRE_06g272350v5, CHLRE_06g272400v5, CHLRE_05g230900v5, CHLRE_05g241751v5, CHLRE_05g236850v5, CHLRE_05g240000v5, CHLRE_04g213904v5, CHLRE_03g145487v5, CHLRE_03g158600v5, CHLRE_03g161250v5, CYCC1, CHLRE_03g190550v5, CHLRE_03g198500v5, CHLRE_03g211745v5, CHLRE_02g080300v5, CHLRE_02g080800v5, CHLRE_01g041950v5, CHLRE_01g054250v5, CHLRE_01g062537v5, CHLRE_01g062902v5, A8INW1_CHLRE, A8J3C5_CHLRE
Mixed, incl. Mediator complex, and Cytochrome P450, E-class, group I: CHLRE_22g753847v5, CHLRE_16g648200v5, CHLRE_16g659200v5, CHLRE_16g675400v5, CHLRE_14g617050v5, CHLRE_14g616976v5, CHLRE_14g617002v5, CHLRE_14g626400v5, CHLRE_14g627917v5, CHLRE_14g628752v5, CHLRE_13g563350v5, CHLRE_13g568250v5, CHLRE_12g520850v5, CHLRE_12g535300v5, CHLRE_12g536650v5, MED10, CHLRE_12g543850v5, MED6, CHLRE_10g439250v5, CHLRE_09g397031v5, CHLRE_09g396994v5, CHLRE_08g373356v5, CHLRE_07g317400v5, CHLRE_07g349450v5, CYP743B3, CHLRE_07g354400v5, CHLRE_06g272350v5, CHLRE_06g272400v5, CHLRE_05g230900v5, CHLRE_05g241751v5, CHLRE_05g236850v5, CHLRE_05g240000v5, CHLRE_04g213904v5, CHLRE_03g158600v5, CHLRE_03g161250v5, CYCC1, CHLRE_03g190550v5, CHLRE_03g198500v5, CHLRE_03g211745v5, CHLRE_02g080300v5, CHLRE_02g080800v5, CHLRE_01g041950v5, CHLRE_01g054250v5, CHLRE_01g062537v5, CHLRE_01g062902v5, A8J3C5_CHLRE
Mixed, incl. Mediator complex, and Phosphatidate phosphatase activity: CHLRE_22g753847v5, CHLRE_16g648200v5, CHLRE_16g659200v5, CHLRE_16g675400v5, CHLRE_14g617050v5, CHLRE_14g616976v5, CHLRE_14g617002v5, CHLRE_14g626400v5, CHLRE_14g627917v5, CHLRE_14g628752v5, CHLRE_13g568250v5, CHLRE_12g520850v5, CHLRE_12g535300v5, CHLRE_12g536650v5, MED10, CHLRE_12g543850v5, MED6, CHLRE_10g439250v5, CHLRE_09g396994v5, CHLRE_08g373356v5, CHLRE_07g349450v5, CHLRE_07g354400v5, CHLRE_06g272350v5, CHLRE_06g272400v5, CHLRE_05g230900v5, CHLRE_05g236850v5, CHLRE_05g240000v5, CHLRE_04g213904v5, CHLRE_03g158600v5, CHLRE_03g161250v5, CYCC1, CHLRE_03g190550v5, CHLRE_03g198500v5, CHLRE_03g211745v5, CHLRE_02g080300v5, CHLRE_02g080800v5, CHLRE_01g041950v5, CHLRE_01g054250v5, CHLRE_01g062537v5, CHLRE_01g062902v5, A8J3C5_CHLRE
Mixed, incl. Mediator complex, and Phosphatidate phosphatase activity: CHLRE_22g753847v5, CHLRE_16g659200v5, CHLRE_16g675400v5, CHLRE_14g617050v5, CHLRE_14g616976v5, CHLRE_14g617002v5, CHLRE_14g626400v5, CHLRE_14g627917v5, CHLRE_14g628752v5, CHLRE_13g568250v5, CHLRE_12g520850v5, CHLRE_12g536650v5, MED10, CHLRE_12g543850v5, MED6, CHLRE_10g439250v5, CHLRE_09g396994v5, CHLRE_08g373356v5, CHLRE_07g349450v5, CHLRE_06g272350v5, CHLRE_06g272400v5, CHLRE_05g230900v5, CHLRE_05g236850v5, CHLRE_05g240000v5, CHLRE_04g213904v5, CHLRE_03g158600v5, CHLRE_03g161250v5, CYCC1, CHLRE_03g190550v5, CHLRE_03g211745v5, CHLRE_02g080300v5, CHLRE_02g080800v5, CHLRE_01g041950v5, CHLRE_01g062537v5, CHLRE_01g062902v5, A8J3C5_CHLRE
Mediator complex, and Phosphatidate phosphatase activity: CHLRE_22g753847v5, CHLRE_14g617050v5, CHLRE_14g616976v5, CHLRE_14g617002v5, CHLRE_14g627917v5, CHLRE_14g628752v5, CHLRE_13g568250v5, CHLRE_12g520850v5, MED10, CHLRE_12g543850v5, MED6, CHLRE_10g439250v5, CHLRE_08g373356v5, CHLRE_07g349450v5, CHLRE_06g272350v5, CHLRE_06g272400v5, CHLRE_05g230900v5, CHLRE_05g236850v5, CHLRE_05g240000v5, CHLRE_04g213904v5, CHLRE_03g158600v5, CHLRE_03g161250v5, CYCC1, CHLRE_03g190550v5, CHLRE_03g211745v5, CHLRE_02g080300v5, CHLRE_02g080800v5, CHLRE_01g041950v5, CHLRE_01g062537v5, CHLRE_01g062902v5, A8J3C5_CHLRE
Mediator complex, and Phosphatidate (PA) phosphatase-related: CHLRE_22g753847v5, CHLRE_14g617050v5, CHLRE_14g616976v5, CHLRE_14g617002v5, CHLRE_13g568250v5, CHLRE_12g520850v5, MED10, CHLRE_12g543850v5, MED6, CHLRE_10g439250v5, CHLRE_08g373356v5, CHLRE_07g349450v5, CHLRE_05g230900v5, CHLRE_05g236850v5, CHLRE_05g240000v5, CHLRE_04g213904v5, CHLRE_03g158600v5, CYCC1, CHLRE_03g190550v5, CHLRE_03g211745v5, CHLRE_02g080300v5, CHLRE_02g080800v5, CHLRE_01g041950v5, CHLRE_01g062537v5, CHLRE_01g062902v5, A8J3C5_CHLRE
Mediator complex, and RNA polymerase II CTD heptapeptide repeat kinase activity: CHLRE_22g753847v5, CHLRE_14g617050v5, CHLRE_14g616976v5, CHLRE_14g617002v5, CHLRE_12g520850v5, MED10, CHLRE_12g543850v5, MED6, CHLRE_08g373356v5, CHLRE_07g349450v5, CHLRE_05g236850v5, CHLRE_04g213904v5, CHLRE_03g158600v5, CYCC1, CHLRE_03g190550v5, CHLRE_02g080300v5, CHLRE_02g080800v5, CHLRE_01g041950v5, CHLRE_01g062537v5, CHLRE_01g062902v5, A8J3C5_CHLRE
Mediator complex: CHLRE_14g617050v5, CHLRE_14g616976v5, CHLRE_12g520850v5, MED10, CHLRE_12g543850v5, MED6, CHLRE_07g349450v5, CHLRE_05g236850v5, CHLRE_04g213904v5, CHLRE_03g158600v5, CYCC1, CHLRE_03g190550v5, CHLRE_01g041950v5, CHLRE_01g062537v5, CHLRE_01g062902v5, A8J3C5_CHLRE
Core mediator complex, and Mediator complex: CHLRE_14g616976v5, CHLRE_12g520850v5, MED10, MED6, CHLRE_07g349450v5, CHLRE_03g158600v5, CHLRE_03g190550v5, CHLRE_01g062537v5, CHLRE_01g062902v5, A8J3C5_CHLRE
Core mediator complex, and Mediator complex: CHLRE_12g520850v5, MED6, CHLRE_07g349450v5, CHLRE_03g158600v5, CHLRE_03g190550v5
Cytochrome P450, conserved site: CHLRE_16g678437v5, CHLRE_12g531250v5, CYP737A1, CHLRE_10g427350v5, CHLRE_09g397105v5, CHLRE_07g354350v5, CHLRE_07g356250v5, CHLRE_05g237350v5, CYP747A1, CHLRE_01g027550v5, CYP739A5, CYP739A6, CYP743A2, CYP744A4
Cytochrome P450, E-class, group I: CYP737A1, CHLRE_10g427350v5, CHLRE_07g356250v5, CYP747A1, CYP743A2
Cytochrome P450, conserved site: CHLRE_16g678437v5, CHLRE_09g397105v5, CHLRE_07g354350v5, CHLRE_05g237350v5, CYP739A5
Pigment catabolic process, and Tryptophan catabolism: CHLRE_24g755597v5, LCI26, CHLRE_17g724700v5, CHLRE_16g648850v5, CHLRE_14g608800v5, CHLRE_14g612850v5, CHLRE_14g614650v5, CHLRE_13g570400v5, CHLRE_13g583050v5, CHLRE_12g487500v5, CHLRE_12g514700v5, CHLRE_12g543052v5, CHLRE_11g468350v5, CHLRE_11g476500v5, CHLRE_10g431850v5, CHLRE_10g450550v5, CHLRE_09g395806v5, CHLRE_06g278245v5, CHLRE_06g281250v5, CHLRE_06g305650v5, CHLRE_03g153900v5, CHLRE_03g171179v5, CHLRE_02g083450v5, CHLRE_02g083550v5, CHLRE_02g095141v5, CHLRE_01g003550v5, CHLRE_01g015550v5, SSA14, PLAP1, CHLRE_01g050150v5, A8J6R7_CHLRE, A8JEQ7_CHLRE
Tryptophan catabolism, and Rieske [2Fe-2S] domain: CHLRE_24g755597v5, LCI26, CHLRE_17g724700v5, CHLRE_16g648850v5, CHLRE_14g612850v5, CHLRE_14g614650v5, CHLRE_13g583050v5, CHLRE_12g543052v5, CHLRE_11g468350v5, CHLRE_10g431850v5, CHLRE_09g395806v5, CHLRE_06g281250v5, CHLRE_06g305650v5, CHLRE_03g153900v5, CHLRE_03g171179v5, CHLRE_02g083450v5, CHLRE_02g083550v5, CHLRE_02g095141v5, CHLRE_01g003550v5, CHLRE_01g015550v5, SSA14, PLAP1, A8JEQ7_CHLRE
Mixed, incl. Tryptophan catabolism, and Oxidoreductase activity, acting on single donors with incorporation of molecular oxygen, incorporation of one atom of oxygen (internal monooxygenases or internal mixed function oxidases): CHLRE_24g755597v5, CHLRE_17g724700v5, CHLRE_16g648850v5, CHLRE_14g612850v5, CHLRE_14g614650v5, CHLRE_13g583050v5, CHLRE_12g543052v5, CHLRE_09g395806v5, CHLRE_06g305650v5, CHLRE_03g153900v5, CHLRE_03g171179v5, CHLRE_02g083450v5, CHLRE_02g083550v5, CHLRE_01g003550v5, CHLRE_01g015550v5, SSA14, A8JEQ7_CHLRE
Oxidoreductase activity, acting on single donors with incorporation of molecular oxygen, incorporation of one atom of oxygen (internal monooxygenases or internal mixed function oxidases), and FAD-binding domain: CHLRE_24g755597v5, CHLRE_17g724700v5, CHLRE_14g612850v5, CHLRE_14g614650v5, CHLRE_13g583050v5, CHLRE_12g543052v5, CHLRE_06g305650v5, CHLRE_03g153900v5, CHLRE_02g083450v5, CHLRE_01g015550v5, SSA14
Mixed, incl. HpcH/HpaI aldolase/citrate lyase family, and Vanillate O-demethylase oxygenase-like, C-terminal catalytic domain: CHLRE_24g755597v5, CHLRE_13g583050v5, CHLRE_03g153900v5, CHLRE_01g015550v5, SSA14
Oxidoreductase activity, acting on single donors with incorporation of molecular oxygen, incorporation of one atom of oxygen (internal monooxygenases or internal mixed function oxidases), and NADH:flavin oxidoreductase / NADH oxidase family: CHLRE_11g476500v5, CHLRE_10g450550v5, CHLRE_06g278245v5, CHLRE_01g050150v5, A8J6R7_CHLRE
Isoprenoid biosynthetic process, and UbiA prenyltransferase family: hpt1, CHLRE_19g750247v5, CHLRE_17g699650v5, CHLRE_17g738250v5, CHLRE_16g651923v5, CHLRE_14g612567v5, CHLRE_12g546050v5, CHLRE_11g467544v5, TSP3, HPD1, CHLRE_08g373100v5, CHLRE_06g263289v5, HST1, CBK1, MRP4, CHLRE_03g175250v5, CYP97A5, A8HRQ4_CHLRE, LCYE, ZDS1, A8IJL3_CHLRE, A8IKV5_CHLRE, HDS1, FPPS, CMK1, CCD1, CMS, IDS1, GGPS, CHYB, LCYB, PDS, PSY, ZEP1
Terpenoid backbone biosynthesis, and Polyprenol biosynthetic process: hpt1, CHLRE_17g699650v5, CHLRE_17g738250v5, CHLRE_14g612567v5, CHLRE_12g546050v5, CHLRE_11g467544v5, TSP3, HPD1, CHLRE_06g263289v5, HST1, CHLRE_03g175250v5, A8HRQ4_CHLRE, A8IJL3_CHLRE, A8IKV5_CHLRE, HDS1, FPPS, CMK1, CMS, IDS1, GGPS
